Organism: Homo sapiens

Components:
1. USP2 (Ubiquitin carboxyl-terminal hydrolase 2, UniProt O75604)
2. LYPLA2 (Acyl-protein thioesterase 2, UniProt O95372)
3. NPSR1 (Neuropeptide S receptor, UniProt Q6W5P4)
4. IL38 (Interleukin-1 family member 10, UniProt Q8WWZ1)
5. OTUB2 (Ubiquitin thioesterase OTUB2, UniProt Q96DC9)
6. OAZ3 (Ornithine decarboxylase antizyme 3, UniProt Q9UMX2)

hu.MAP: huMAP3_10913.1
Evidence: machine learning method evidence used in automatic assertion (ECO:0008004)

Complex: Predicted complex IL38-LYPLA2-NPSR1-OAZ3 and others
Complex Portal accession: CPX-15121